CTP biosynthesis via de novo pathway in Callaeas wilsoni

Class: Pyrimidine metabolism. Proteins placed by automatic annotation (unreviewed entries).

Sub-pathway: CTP from UDP
Step 2 of 2: CTP synthase (glutamine hydrolyzing) (EC 6.3.4.2). Genes: Ctps2 (CALWIL_R00974, A0A7L4KHT2), Ctps1 (CALWIL_R05296, A0A7L4LGQ8)
  UTP + L-glutamine + ATP + H2O = CTP + L-glutamate + ADP + phosphate + 2 H(+) [RHEA:26426]
